Riboflavin biosynthesis in Prevotella brunnea

Class: Cofactor biosynthesis. Proteins placed by automatic annotation (unreviewed entries).

Sub-pathway: 2-hydroxy-3-oxobutyl phosphate from D-ribulose 5-phosphate
Step 1 of 1: 3,4-dihydroxy-2-butanone-4-phosphate synthase (EC 4.1.99.12); GTP cyclohydrolase II (EC 3.5.4.25). Genes: ribBA (ETF27_03810, A0A5C8GL49)
  D-ribulose 5-phosphate = (2S)-2-hydroxy-3-oxobutyl phosphate + formate + H(+) [RHEA:18457]
  GTP + 4 H2O = 2,5-diamino-6-hydroxy-4-(5-phosphoribosylamino)-pyrimidine + formate + 2 phosphate + 3 H(+) [RHEA:23704]

Sub-pathway: 5-amino-6-(D-ribitylamino)uracil from GTP
Step 2 of 4: diaminohydroxyphosphoribosylaminopyrimidine deaminase (EC 3.5.4.26); 5-amino-6-(5-phosphoribosylamino)uracil reductase (EC 1.1.1.193). Genes: ribD (ETF27_07500, A0A5C8GG82)
  2,5-diamino-6-hydroxy-4-(5-phosphoribosylamino)-pyrimidine + H2O + H(+) = 5-amino-6-(5-phospho-D-ribosylamino)uracil + NH4(+) [RHEA:21868]
  5-amino-6-(5-phospho-D-ribitylamino)uracil + NADP(+) = 5-amino-6-(5-phospho-D-ribosylamino)uracil + NADPH + H(+) [RHEA:17845]

Sub-pathway: riboflavin from 2-hydroxy-3-oxobutyl phosphate and 5-amino-6-(D-ribitylamino)uracil
Step 1 of 2: 6,7-dimethyl-8-ribityllumazine synthase (EC 2.5.1.78). Genes: ribH (ETF27_07630, A0A5C8GG18)
  (2S)-2-hydroxy-3-oxobutyl phosphate + 5-amino-6-(D-ribitylamino)uracil = 6,7-dimethyl-8-(1-D-ribityl)lumazine + phosphate + 2 H2O + H(+) [RHEA:26152]
